EIF3F: predicted functional interactions
Reactome functional interaction network. Organism: Homo sapiens.

- EIF3F has a predicted functional interaction (classifier score) with ABCE1 (0.89), DDX3X (0.96), DDX3Y (0.91), EEF1A1 (0.96), EEF1A1P5 (0.91), EIF3CL (1.00), EIF4E2 (0.89), EIF4EBP2 (0.89), RACK1 (0.91), RPL10 (0.90), RPL27A (0.91), RPLP0 (0.89), RPLP2 (0.90).